Organism: Legionella feeleii. Proteins placed by automatic annotation (unreviewed entries).

Sub-pathway: L-isoleucine from 2-oxobutanoate
Step 4 of 4: branched-chain-amino-acid transaminase (EC 2.6.1.42). Genes: ala_1 (Lfee_2168, A0A0W0TL80)
  L-isoleucine + 2-oxoglutarate = (S)-3-methyl-2-oxopentanoate + L-glutamate [RHEA:24801]
  L-valine + 2-oxoglutarate = 3-methyl-2-oxobutanoate + L-glutamate [RHEA:24813]
  L-leucine + 2-oxoglutarate = 4-methyl-2-oxopentanoate + L-glutamate [RHEA:18321]

Pathway: L-isoleucine biosynthesis (amino-acid biosynthesis) in Legionella feeleii.
